Pathway: Polyketide sugar unit biosynthesis - Corynebacterium aquilae
KEGG pathway caqu00523
Organism: Corynebacterium aquilae (Prokaryotes > Bacteria > Actinomycetota > Corynebacterium)
Projected from a reference pathway through KEGG orthologs, so not all of it need apply to this organism.
Class: Metabolism > Metabolism of terpenoids and polyketides

[dTDP-L-Rha biosynthesis, Glc-1P => dTDP-L-Rha (module M00793, complete in this genome)]
1) D-Glucose 1-phosphate => dTDP-glucose. dTTP + D-Glucose 1-phosphate <=> Diphosphate + dTDP-glucose (R02328, EC 2.7.7.24). Catalysed by glucose-1-phosphate thymidylyltransferase: CAQU_01015.
2) dTDP-glucose => dTDP-4-oxo-6-deoxy-D-glucose. dTDP-glucose <=> dTDP-4-oxo-6-deoxy-D-glucose + H2O (R06513, EC 4.2.1.46). Catalysed by dTDP-glucose 4,6-dehydratase: CAQU_01025.
3) dTDP-4-oxo-6-deoxy-D-glucose <=> dTDP-4-dehydro-beta-L-rhamnose (R06514, EC 5.1.3.13). Catalysed by dTDP-4-dehydrorhamnose 3,5-epimerase: CAQU_01470; dTDP-4-dehydrorhamnose 3,5-epimerase/reductase: CAQU_01020.
4) dTDP-4-dehydro-beta-L-rhamnose => dTDP-L-rhamnose. dTDP-L-rhamnose + NADP+ <=> dTDP-4-dehydro-beta-L-rhamnose + NADPH + H+ (R02777, EC 1.1.1.133). Catalysed by dTDP-4-dehydrorhamnose reductase: CAQU_02830; dTDP-4-dehydrorhamnose 3,5-epimerase/reductase: CAQU_01020.

[Modules complete in this genome]
  dTDP-L-Rha biosynthesis, Glc-1P => dTDP-L-Rha (M00793)
